Pathway: Thiamine metabolism - Flagellatimonas centrodinii
KEGG pathway fce00730
Organism: Flagellatimonas centrodinii (Prokaryotes > Bacteria > other Gammaproteobacteria > Flagellatimonas)
Genes are placed on KEGG's reference pathway by orthology. The organism may not use every step.
Class: Metabolism > Metabolism of cofactors and vitamins

[Thiamine biosynthesis, prokaryotes, AIR (+ DXP/glycine) => TMP/TPP (module M00895, partly present)]
(1) Sulfur-carrier protein => Adenylyl-[sulfur-carrier protein]. Sulfur-carrier protein + ATP <=> Adenylyl-[sulfur-carrier protein] + Diphosphate (R07459, EC 2.7.7.73). Catalysed by sulfur carrier protein ThiS adenylyltransferase: JN531_011410.
(2) Adenylyl-[sulfur-carrier protein] => Thiocarboxy-[sulfur-carrier protein]. Reaction R07461. No gene is listed for this step.
(3) New starting compound: Glycine => Iminoglycine. Glycine + Oxygen <=> Iminoglycine + Hydrogen peroxide (R07463, EC 1.4.3.19). Catalysed by glycine oxidase: JN531_000655.
(4) 1-Deoxy-D-xylulose 5-phosphate + Iminoglycine + Thiocarboxy-[sulfur-carrier protein] => 2-[(2R,5Z)-2-Carboxy-4-methylthiazol-5(2H)-ylidene]ethyl phosphate. 1-Deoxy-D-xylulose 5-phosphate + Iminoglycine + Thiocarboxy-[sulfur-carrier protein] <=> 2-[(2R,5Z)-2-Carboxy-4-methylthiazol-5(2H)-ylidene]ethyl phosphate + Sulfur-carrier protein + 2 H2O (R10247, EC 2.8.1.10). Catalysed by thiazole synthase: JN531_005160.
(5) 2-[(2R,5Z)-2-Carboxy-4-methylthiazol-5(2H)-ylidene]ethyl phosphate => 2-(2-Carboxy-4-methylthiazol-5-yl)ethyl phosphate. Reaction R09977. No gene is listed for this step.
(6) New starting compound: Aminoimidazole ribotide => 4-Amino-2-methyl-5-(phosphooxymethyl)pyrimidine. Aminoimidazole ribotide + S-Adenosyl-L-methionine <=> 4-Amino-2-methyl-5-(phosphooxymethyl)pyrimidine + 5'-Deoxyadenosine + L-Methionine + Formate + CO (R03472, EC 4.1.99.17). Catalysed by phosphomethylpyrimidine synthase: thiC (JN531_003080).
(7) 4-Amino-2-methyl-5-(phosphooxymethyl)pyrimidine => 4-Amino-5-hydroxymethyl-2-methylpyrimidine diphosphate. ATP + 4-Amino-2-methyl-5-(phosphooxymethyl)pyrimidine <=> ADP + 4-Amino-5-hydroxymethyl-2-methylpyrimidine diphosphate (R04509, EC 2.7.4.7). Catalysed by hydroxymethylpyrimidine/phosphomethylpyrimidine kinase: JN531_009020.
(8) 4-Amino-5-hydroxymethyl-2-methylpyrimidine diphosphate + 2-(2-Carboxy-4-methylthiazol-5-yl)ethyl phosphate => Thiamin monophosphate. 4-Amino-5-hydroxymethyl-2-methylpyrimidine diphosphate + 2-(2-Carboxy-4-methylthiazol-5-yl)ethyl phosphate <=> Thiamin monophosphate + Diphosphate + CO2 (R10712, EC 2.5.1.3). Catalysed by thiamine-phosphate pyrophosphorylase: thiE (JN531_009015).
(9) Thiamin monophosphate => Thiamin diphosphate. ATP + Thiamin monophosphate <=> ADP + Thiamin diphosphate (R00617, EC 2.7.4.16). Catalysed by thiamine-monophosphate kinase: thiL (JN531_013945).

[Thiamine salvage pathway, HMP/HET => TMP (module M00899, partly present)]
(1) 5-(2-Hydroxyethyl)-4-methylthiazole => 4-Methyl-5-(2-phosphooxyethyl)thiazole. Reaction R04448. No gene is listed for this step.
(2) New starting compound: 4-Amino-5-hydroxymethyl-2-methylpyrimidine => 4-Amino-2-methyl-5-(phosphooxymethyl)pyrimidine. ATP + 4-Amino-5-hydroxymethyl-2-methylpyrimidine <=> ADP + 4-Amino-2-methyl-5-(phosphooxymethyl)pyrimidine (R03471, EC 2.7.1.49). Catalysed by hydroxymethylpyrimidine/phosphomethylpyrimidine kinase: JN531_009020.
(3) 4-Amino-2-methyl-5-(phosphooxymethyl)pyrimidine => 4-Amino-5-hydroxymethyl-2-methylpyrimidine diphosphate. Reaction R04509 (JN531_009020), as in step 7 of module M00895.
(4) 4-Amino-5-hydroxymethyl-2-methylpyrimidine diphosphate + 4-Methyl-5-(2-phosphooxyethyl)thiazole => Thiamin monophosphate. 4-Amino-5-hydroxymethyl-2-methylpyrimidine diphosphate + 4-Methyl-5-(2-phosphooxyethyl)thiazole <=> Diphosphate + Thiamin monophosphate (R03223, EC 2.5.1.3). Catalysed by thiamine-phosphate pyrophosphorylase: thiE.

[Further reactions]
  Thiamin monophosphate => Thiamine. Thiamin monophosphate + H2O <=> Thiamine + Orthophosphate (R02135, EC 3.1.3.100). Catalysed by ribosome biogenesis GTPase / thiamine phosphate phosphatase: rsgA (JN531_005900).
  Thiamin diphosphate => Thiamin monophosphate. Thiamin diphosphate + H2O <=> Thiamin monophosphate + Orthophosphate (R00615, EC 3.6.1.-). Catalysed by ribosome biogenesis GTPase / thiamine phosphate phosphatase: rsgA.
  Thiamin diphosphate => Thiamin triphosphate. Thiamin diphosphate + ADP <=> Thiamin triphosphate + AMP (R11319, EC 2.7.4.3). Catalysed by adenylate kinase: JN531_002635.
  D-Glyceraldehyde 3-phosphate + Pyruvate => 1-Deoxy-D-xylulose 5-phosphate. Pyruvate + D-Glyceraldehyde 3-phosphate <=> 1-Deoxy-D-xylulose 5-phosphate + CO2 (R05636, EC 2.2.1.7). Catalysed by 1-deoxy-D-xylulose-5-phosphate synthase: dxs (JN531_016500).
  [Enzyme]-cysteine + L-Cysteine => [Enzyme]-S-sulfanylcysteine. [Enzyme]-cysteine + L-Cysteine <=> [Enzyme]-S-sulfanylcysteine + L-Alanine (R07460, EC 2.8.1.7). Catalysed by cysteine desulfurase: JN531_000990, JN531_000995.
